Organism: Leeuwenhoekiella aequorea. Proteins placed by automatic annotation (unreviewed entries).

Other members. Genes: glgB (DSM00_1431, A0A4Q0PAX5)

Pathway: glycogen biosynthesis (glycan biosynthesis) in Leeuwenhoekiella aequorea.
